Multi-process regulation > SnRK1-kinase regulatory system > SnRK1 protein kinase complex > regulatory subunit gamma
Oryza sativa ssp. japonica, MapMan bin assignment (PLAZA 5.0)

Identifier: 27.3.1.3
Parent bin: Multi-process regulation > SnRK1-kinase regulatory system > SnRK1 protein kinase complex

Genes assigned to this bin (3):
- LOC4326596 (SNF1-related protein kinase regulatory subunit gamma-1)
- LOC4327751 (SNF1-related protein kinase regulatory subunit gamma-1)
- LOC4335640 (SNF1-related protein kinase regulatory subunit gamma-1)
